# Protein biosynthesis > ribosome biogenesis > large ribosomal subunit (LSU) > LSU processome > pre-60S ribosomal subunit nuclear assembly > ARPF2-ARRS1 assembly complex > component ARPF2

Organism: Carica papaya
Source: MapMan bin assignment (PLAZA 5.0)

Genes assigned to this bin (1):
- Cpa.g.sc111.25

Identifier: 17.1.2.2.1.11.1
Parent bin: Protein biosynthesis > ribosome biogenesis > large ribosomal subunit (LSU) > LSU processome > pre-60S ribosomal subunit nuclear assembly > ARPF2-ARRS1 assembly complex
